# Degradation of flavonoids - Spirochaeta africana
KEGG pathway sfc00946
Organism: Spirochaeta africana (Prokaryotes > Bacteria > Spirochaetota > Spirochaeta)
Projected from a reference pathway through KEGG orthologs, so not all of it need apply to this organism.
Class: Metabolism > Biosynthesis of other secondary metabolites

Flavonoids are polyphenolic compounds with the C6-C3-C6 skeleton structure. Natural flavonoids, including their O-glycoside and C-glycoside forms, are synthesized as plant secondary metabolites and thus ubiquitously found in foods of plant origin. Because of the potential health benefits of dietary flavonoids, there has been much interest in characterizing the involvement of gut microbiome and identifying key metabolites and their interactions. For example, equol metabolized from soy products is known to have estrogenic activity.

Reactions
  Daidzin => Daidzein. Daidzin + H2O <=> Daidzein + beta-D-Glucose (R13051, EC 3.2.1.21). Catalysed by beta-glucosidase: Spiaf_0288; beta-glucosidase: Spiaf_0357, Spiaf_2170.
  Genistin => Genistein. Genistin + H2O <=> Genistein + beta-D-Glucose (R13052, EC 3.2.1.21). Catalysed by beta-glucosidase: Spiaf_0288; beta-glucosidase: Spiaf_0357, Spiaf_2170.
  Isoquercitrin => Quercetin. Isoquercitrin + H2O <=> Quercetin + beta-D-Glucose (R13065, EC 3.2.1.21). Catalysed by beta-glucosidase: Spiaf_0288; beta-glucosidase: Spiaf_0357, Spiaf_2170.
  Naringenin 7-O-beta-D-glucoside => Naringenin. Naringenin 7-O-beta-D-glucoside + H2O <=> Naringenin + beta-D-Glucose (R13081, EC 3.2.1.21). Catalysed by beta-glucosidase: Spiaf_0288; beta-glucosidase: Spiaf_0357, Spiaf_2170.
